ZNF423
Organism: Homo sapiens
Evidence: text mining, prediction, high-throughput screens or automatic expansion of pathway diagrams; not curated as such by hand
Identifier: Q2M1K9
Protein name: Zinc finger protein 423

Text-mined or predicted regulation:
- EZH2 (Histone-lysine N-methyltransferase EZH2) induces transcription of ZNF423 [ExTRI; PMID 23884886]
- ZNF521 (Zinc finger protein 521) represses transcription of ZNF423 [ExTRI; PMID 24891617]
- Transcription factors without a cited paper, each regulates transcription of ZNF423: CEBPA, FOS, FOXA1, FOXP1, GATA2, GATA3, HNF4A, SOX2, SPI1, STAT1, TAL1, ZNF263 [PAZAR, DoRothEA confidence D]; CTCF [HOCOMOCO, JASPAR, PAZAR, ReMap, DoRothEA confidence B]; CTCFL [HOCOMOCO, JASPAR, ReMap, DoRothEA confidence C]; EGR1, ETS1, PRDM14 [PAZAR, ReMap, DoRothEA confidence B]; FOXP2, MYOD1, NANOG, NME2, POU5F1, RUNX2, TWIST1 [ReMap, DoRothEA confidence D]; SIX2 [ARACNe-GTEx, HOCOMOCO, JASPAR, ReMap, DoRothEA confidence B]; TFAP2C [HOCOMOCO, PAZAR, DoRothEA confidence C]